MapMan bin: Coenzyme metabolism > tetrapyrrol biosynthesis > heme biosynthesis and modification
Species: Cenchrus purpureus
Database: MapMan bin assignment (PLAZA 5.0)
Identifier: 7.12.5
Parent bin: Coenzyme metabolism > tetrapyrrol biosynthesis
Child terms with annotated genes: Coenzyme metabolism > tetrapyrrol biosynthesis > heme biosynthesis and modification > ferrochelatase (4); Coenzyme metabolism > tetrapyrrol biosynthesis > heme biosynthesis and modification > heme oxygenase (8); Coenzyme metabolism > tetrapyrrol biosynthesis > heme biosynthesis and modification > phytochromobilin synthase (3)

Coenzyme metabolism > tetrapyrrol biosynthesis > heme biosynthesis and modification > ferrochelatase (4):
GWHGAORA008580, GWHGAORA024030, GWHGAORA053843, GWHGAORA059441

Coenzyme metabolism > tetrapyrrol biosynthesis > heme biosynthesis and modification > heme oxygenase (8):
GWHGAORA029599, GWHGAORA056230, GWHGAORA064713, GWHGAORA056923, GWHGAORA056921, GWHGAORA027777, GWHGAORA029598, GWHGAORA056924

Coenzyme metabolism > tetrapyrrol biosynthesis > heme biosynthesis and modification > phytochromobilin synthase (3):
GWHGAORA030145, GWHGAORA020905, GWHGAORA030212
